Pathway: Amino sugar and nucleotide sugar metabolism - Pyrococcus yayanosii
KEGG pathway pya00520
Organism: Pyrococcus yayanosii (Prokaryotes > Archaea > Methanobacteriota > Pyrococcus)
Projected from a reference pathway through KEGG orthologs, so not all of it need apply to this organism.
Class: Metabolism > Glycan biosynthesis and metabolism

UDP-GlcNAc biosynthesis, prokaryotes, Fru-6P => UDP-GlcNAc (module M00909, complete in this genome):
Step 1: D-Fructose 6-phosphate => D-Glucosamine 6-phosphate. L-Glutamine + D-Fructose 6-phosphate <=> L-Glutamate + D-Glucosamine 6-phosphate (R00768, EC 2.6.1.16). Catalysed by glutamine---fructose-6-phosphate transaminase (isomerizing): PYCH_19190.
Step 2: D-Glucosamine 6-phosphate <=> alpha-D-Glucosamine 1-phosphate. alpha-D-Glucosamine 1-phosphate <=> D-Glucosamine 6-phosphate (R02060, EC 5.4.2.10). Catalysed by phosphoglucosamine mutase: PYCH_09350.
Step 3: alpha-D-Glucosamine 1-phosphate => N-Acetyl-alpha-D-glucosamine 1-phosphate. Acetyl-CoA + alpha-D-Glucosamine 1-phosphate <=> CoA + N-Acetyl-alpha-D-glucosamine 1-phosphate (R05332, EC 2.3.1.157). Catalysed by UDP-N-acetylglucosamine diphosphorylase / glucose-1-phosphate thymidylyltransferase / UDP-N-acetylgalactosamine diphosphorylase / glucosamine-1-phosphate N-acetyltransferase / galactosamine-1-phosphate N-acetyltransferase: PYCH_13140.
Step 4: N-Acetyl-alpha-D-glucosamine 1-phosphate => UDP-N-acetyl-alpha-D-glucosamine. UTP + N-Acetyl-alpha-D-glucosamine 1-phosphate <=> Diphosphate + UDP-N-acetyl-alpha-D-glucosamine (R00416, EC 2.7.7.23). Catalysed by UDP-N-acetylglucosamine diphosphorylase / glucose-1-phosphate thymidylyltransferase / UDP-N-acetylgalactosamine diphosphorylase / glucosamine-1-phosphate N-acetyltransferase / galactosamine-1-phosphate N-acetyltransferase: PYCH_13140.

GDP-Man biosynthesis, Fru-6P => GDP-Man (module M01000, complete in this genome):
Step 1: D-Fructose 6-phosphate <=> D-Mannose 6-phosphate. D-Mannose 6-phosphate <=> D-Fructose 6-phosphate (R00772, EC 5.3.1.8). Catalysed by mannose-1-phosphate guanylyltransferase / mannose-6-phosphate isomerase: PYCH_06970.
Step 2: D-Mannose 6-phosphate <=> D-Mannose 1-phosphate (R01818, EC 5.4.2.8). Catalysed by phosphomannomutase / phosphoglucomutase: PYCH_06990.
Step 3: D-Mannose 1-phosphate <=> GDP-mannose. GTP + D-Mannose 1-phosphate <=> Diphosphate + GDP-mannose (R00885, EC 2.7.7.13). Catalysed by mannose-1-phosphate guanylyltransferase: PYCH_02190, PYCH_09410; mannose-1-phosphate guanylyltransferase / mannose-6-phosphate isomerase: PYCH_06970.

UDP-GalNAc biosynthesis, Fru-6P => UDP-GalNAc (module M01002, partly present):
Step 1: D-Fructose 6-phosphate => D-Glucosamine 6-phosphate. Reaction R00768 (PYCH_19190), as in step 1 of module M00909.
Step 2: D-Glucosamine 6-phosphate <=> D-Galactosamine 6-phosphate. Reaction R12220. No gene is listed for this step.
Step 3: D-Galactosamine 6-phosphate <=> alpha-D-Galactosamine 1-phosphate. Reaction R12221. No gene is listed for this step.
Step 4: alpha-D-Galactosamine 1-phosphate => N-Acetyl-alpha-D-galactosamine 1-phosphate. Acetyl-CoA + alpha-D-Galactosamine 1-phosphate <=> CoA + N-Acetyl-alpha-D-galactosamine 1-phosphate (R12242, EC 2.3.1.276). Catalysed by UDP-N-acetylglucosamine diphosphorylase / glucose-1-phosphate thymidylyltransferase / UDP-N-acetylgalactosamine diphosphorylase / glucosamine-1-phosphate N-acetyltransferase / galactosamine-1-phosphate N-acetyltransferase: PYCH_13140.
Step 5: N-Acetyl-alpha-D-galactosamine 1-phosphate <=> UDP-N-acetyl-D-galactosamine. UTP + N-Acetyl-alpha-D-galactosamine 1-phosphate <=> Diphosphate + UDP-N-acetyl-D-galactosamine (R10183, EC 2.7.7.83). Catalysed by UDP-N-acetylglucosamine diphosphorylase / glucose-1-phosphate thymidylyltransferase / UDP-N-acetylgalactosamine diphosphorylase / glucosamine-1-phosphate N-acetyltransferase / galactosamine-1-phosphate N-acetyltransferase: PYCH_13140.

UDP-Glc biosynthesis, Glc => UDP-Glc (module M00549, partly present):
Step 1: alpha-D-Glucose => alpha-D-Glucose 6-phosphate. Reaction R01786 or R02189. No gene is listed for this step.
Step 2: alpha-D-Glucose 6-phosphate <=> D-Glucose 1-phosphate. D-Glucose 1-phosphate <=> alpha-D-Glucose 6-phosphate (R00959, EC 5.4.2.2). Catalysed by phosphomannomutase / phosphoglucomutase: PYCH_06990.
Step 3: D-Glucose 1-phosphate <=> UDP-glucose. UTP + D-Glucose 1-phosphate <=> Diphosphate + UDP-glucose (R00289, EC 2.7.7.9). Catalysed by UTP--glucose-1-phosphate uridylyltransferase: PYCH_17670.

Further reactions:
  UDP-glucose => UDP-glucuronate. UDP-glucose + H2O + 2 NAD+ <=> UDP-glucuronate + 2 NADH + 2 H+ (R00286, EC 1.1.1.22). Catalysed by UDPglucose 6-dehydrogenase: PYCH_17660.
  UDP-glucose <=> UDP-alpha-D-galactose (R00291, EC 5.1.3.2). Catalysed by UDP-glucose 4-epimerase: PYCH_01750, PYCH_12610.
  UDP-N-acetyl-alpha-D-glucosamine <=> UDP-N-acetyl-D-mannosamine (R00420, EC 5.1.3.14). Catalysed by UDP-N-acetylglucosamine 2-epimerase (non-hydrolysing): PYCH_03620.
  alpha-D-Glucose 6-phosphate <=> beta-D-Fructose 6-phosphate (R02740, EC 5.3.1.9). Catalysed by glucose-6-phosphate isomerase, archaeal: PYCH_15920.
  alpha-D-Glucose 6-phosphate <=> D-Fructose 6-phosphate (R13199, EC 5.3.1.9). Catalysed by glucose-6-phosphate isomerase, archaeal: PYCH_15920.
  D-Glucose 1-phosphate => dTDP-glucose. dTTP + D-Glucose 1-phosphate <=> Diphosphate + dTDP-glucose (R02328, EC 2.7.7.24). Catalysed by glucose-1-phosphate thymidylyltransferase: PYCH_12630, PYCH_17780; UDP-N-acetylglucosamine diphosphorylase / glucose-1-phosphate thymidylyltransferase / UDP-N-acetylgalactosamine diphosphorylase / glucosamine-1-phosphate N-acetyltransferase / galactosamine-1-phosphate N-acetyltransferase: PYCH_13140.

Modules complete in this genome:
  UDP-GlcNAc biosynthesis, prokaryotes, Fru-6P => UDP-GlcNAc (M00909)
  GDP-Man biosynthesis, Fru-6P => GDP-Man (M01000)
